Pathway: Cysteine and methionine metabolism - Lytechinus variegatus (green sea urchin)
KEGG pathway lvg00270
Organism: Lytechinus variegatus (green sea urchin) (Eukaryotes > Animals > other Deuterostomes > Echinoderms)
Projected from a reference pathway through KEGG orthologs, so not all of it need apply to this organism.
Class: Metabolism > Amino acid metabolism

Cysteine and methionine are sulfur-containing amino acids. Cysteine is synthesized from serine through different pathways in different organism groups. In bacteria and plants, cysteine is converted from serine (via acetylserine) by transfer of hydrogen sulfide. In animals, methionine-derived homocysteine is used as sulfur source and its condensation product with serine (cystathionine) is converted to cysteine. Cysteine is metabolized to pyruvate in multiple routes. Methionine is an essential amino acid, which animals cannot synthesize. In bacteria and plants, methionine is synthesized from aspartate. S-Adenosylmethionine (SAM), synthesized from methionine and ATP, is a methyl group donor in many important transfer reactions including DNA methylation for regulation of gene expression. SAM may also be used to regenerate methionine in the methionine salvage pathway.

## Methionine degradation (module M00035, complete in this genome)
Step 1: L-Methionine => S-Adenosyl-L-methionine. Orthophosphate + Diphosphate + S-Adenosyl-L-methionine <=> ATP + L-Methionine + H2O (R00177, EC 2.5.1.6). Catalysed by S-adenosylmethionine synthetase: 121407775, 121408780, 121419148, 121432020.
Step 2: S-Adenosyl-L-methionine => S-Adenosyl-L-homocysteine. S-Adenosyl-L-methionine + DNA cytosine <=> S-Adenosyl-L-homocysteine + 5-Methylcytosine in DNA (R04858, EC 2.1.1.37). Catalysed by DNA (cytosine-5)-methyltransferase 1: dnmt1 (121428773); DNA (cytosine-5)-methyltransferase 3: 121423164.
Step 3: S-Adenosyl-L-homocysteine => L-Homocysteine. S-Adenosyl-L-homocysteine + H2O <=> Adenosine + L-Homocysteine (R00192, EC 3.13.2.1). Catalysed by adenosylhomocysteinase: 121407667, 121407704, 121407875, 121407906, 121410401.
Step 4: L-Serine + L-Homocysteine => L-Cystathionine. L-Serine + L-Homocysteine <=> L-Cystathionine + H2O (R01290, EC 4.2.1.22). Catalysed by cystathionine beta-synthase: 121420397.

## Methionine salvage pathway (module M00034, partly present)
Step 1: L-Methionine => S-Adenosyl-L-methionine. Reaction R00177 (121407775, 121408780, 121419148, 121432020), as in step 1 of module M00035.
Step 2: S-Adenosyl-L-methionine => S-Adenosylmethioninamine. S-Adenosyl-L-methionine + H+ <=> S-Adenosylmethioninamine + CO2 (R00178, EC 4.1.1.50). Catalysed by S-adenosylmethionine decarboxylase: 121413716, 121414160.
Step 3: S-Adenosylmethioninamine => 5'-Methylthioadenosine. S-Adenosylmethioninamine + Putrescine <=> 5'-Methylthioadenosine + Spermidine (R01920, EC 2.5.1.16). Catalysed by spermidine synthase: srm (121427410).
Step 4: 5'-Methylthioadenosine => 5-Methylthio-D-ribose. Reaction R01401. No gene is listed for this step.
Step 5: 5-Methylthio-D-ribose => S-Methyl-5-thio-D-ribose 1-phosphate. ATP + 5-Methylthio-D-ribose <=> ADP + S-Methyl-5-thio-D-ribose 1-phosphate (R04143, EC 2.7.1.100). Catalysed by 5-methylthioribose kinase: 121432080.
Alternative to steps 4-5: 5'-Methylthioadenosine => S-Methyl-5-thio-D-ribose 1-phosphate. 5'-Methylthioadenosine + Orthophosphate <=> Adenine + S-Methyl-5-thio-D-ribose 1-phosphate (R01402, EC 2.4.2.28). Catalysed by 5'-methylthioadenosine phosphorylase: mtap (121423630).
Step 6: S-Methyl-5-thio-D-ribose 1-phosphate <=> S-Methyl-5-thio-D-ribulose 1-phosphate (R04420, EC 5.3.1.23). Catalysed by methylthioribose-1-phosphate isomerase: 121416591, 121417379.
Step 7: S-Methyl-5-thio-D-ribulose 1-phosphate => 2,3-Diketo-5-methylthiopentyl-1-phosphate. Reaction R07392. No gene is listed for this step.
Step 8: 2,3-Diketo-5-methylthiopentyl-1-phosphate => 2-Hydroxy-3-keto-5-methylthiopentenyl-1-phosphate. Reaction R07393. No gene is listed for this step.
Step 9: 2-Hydroxy-3-keto-5-methylthiopentenyl-1-phosphate => 1,2-Dihydroxy-5-(methylthio)pent-1-en-3-one. Reaction R07394. No gene is listed for this step.
Alternative to steps 8-9: 2,3-Diketo-5-methylthiopentyl-1-phosphate => 1,2-Dihydroxy-5-(methylthio)pent-1-en-3-one. 2,3-Diketo-5-methylthiopentyl-1-phosphate + H2O <=> 1,2-Dihydroxy-5-(methylthio)pent-1-en-3-one + Orthophosphate (R07395, EC 3.1.3.77). Catalysed by enolase-phosphatase E1: enoph1 (121418337).
Step 10: 1,2-Dihydroxy-5-(methylthio)pent-1-en-3-one => 4-Methylthio-2-oxobutanoic acid. 1,2-Dihydroxy-5-(methylthio)pent-1-en-3-one + Oxygen <=> 4-Methylthio-2-oxobutanoic acid + Formate (R07364, EC 1.13.11.54). Catalysed by 1,2-dihydroxy-3-keto-5-methylthiopentene dioxygenase: adi1 (121416084).
Step 11: 4-Methylthio-2-oxobutanoic acid => L-Methionine. 4-Methylthio-2-oxobutanoic acid + L-Glutamate <=> L-Methionine + 2-Oxoglutarate (R07396, EC 2.6.1.5). Catalysed by tyrosine aminotransferase: tat (121408260).

## Further reactions
L-Cystathionine => L-Homocysteine. L-Cystathionine + H2O <=> L-Homocysteine + Ammonia + Pyruvate (R01286, EC 4.4.1.13). Catalysed by kynurenine---oxoglutarate transaminase / cysteine-S-conjugate beta-lyase / glutamine---phenylpyruvate transaminase: 121428663.
L-Homocysteine => L-Methionine. 5-Methyltetrahydrofolate + L-Homocysteine <=> Tetrahydrofolate + L-Methionine (R00946, EC 2.1.1.13). Catalysed by 5-methyltetrahydrofolate--homocysteine methyltransferase: 121418244.
L-Cystathionine <=> L-Cysteine. L-Cystathionine + H2O <=> L-Cysteine + Ammonia + 2-Oxobutanoate (R01001, EC 4.4.1.1). Catalysed by cystathionine gamma-lyase: 121407375, 121408137, 121409384, 121423752, 121423789.
O-Acetyl-L-serine + Hydrogen sulfide => L-Cysteine. O-Acetyl-L-serine + Hydrogen sulfide <=> L-Cysteine + Acetate (R00897, EC 2.5.1.47). Catalysed by cysteine synthase: 121419147.
S-Adenosyl-L-methionine => S-Adenosyl-L-homocysteine. S-Adenosyl-L-methionine + Glycine <=> S-Adenosyl-L-homocysteine + Sarcosine (R00367, EC 2.1.1.20). Catalysed by glycine N-methyltransferase: 121406058, 121417017, 121417151, 121417154, 121417155, 121417428, 121417620, 121417814, gnmt (121418986), 121431772.
S-Adenosylmethioninamine => 5'-Methylthioadenosine. S-Adenosylmethioninamine + Spermidine <=> 5'-Methylthioadenosine + Spermine (R02869, EC 2.5.1.22). Catalysed by spermine synthase: 121414251.
1,2-Dihydroxy-5-(methylthio)pent-1-en-3-one => 3-(Methylthio)propanoate. 1,2-Dihydroxy-5-(methylthio)pent-1-en-3-one + Oxygen <=> 3-(Methylthio)propanoate + Formate + CO (R07363, EC 1.13.11.53). Catalysed by 1,2-dihydroxy-3-keto-5-methylthiopentene dioxygenase: adi1.
L-Homocysteine => L-Methionine. Betaine + L-Homocysteine <=> N,N-Dimethylglycine + L-Methionine (R02821, EC 2.1.1.5). Catalysed by betaine-homocysteine S-methyltransferase: 121412565, 121412567, 121412605, 121412606, 121412617, 121412893, 121412894, 121412895, 121412908, 121412910, 121413428, 121413459, 121413680, 121416265, 121416295, 121418373, 121418374, 121426596.
L-Homocysteine => L-Methionine. S-Methyl-L-methionine + L-Homocysteine <=> 2 L-Methionine (R11063, EC 2.1.1.10). Catalysed by homocysteine S-methyltransferase: 121430178.
2-Oxobutanoate <=> (S)-2-Aminobutanoate. (S)-2-Aminobutanoate + 2-Oxoglutarate <=> 2-Oxobutanoate + L-Glutamate (R10991, EC 2.6.1.42). Catalysed by branched-chain amino acid aminotransferase: 121422063, 121422143.
(S)-2-Aminobutanoate => gamma-L-Glutamyl-L-2-aminobutyrate. ATP + L-Glutamate + (S)-2-Aminobutanoate <=> ADP + Orthophosphate + gamma-L-Glutamyl-L-2-aminobutyrate (R10993, EC 6.3.2.2). Catalysed by glutamate---cysteine ligase catalytic subunit: gclc (121417909); glutamate---cysteine ligase regulatory subunit: gclm (121428644).
gamma-L-Glutamyl-L-2-aminobutyrate => Ophthalmate. ATP + gamma-L-Glutamyl-L-2-aminobutyrate + Glycine <=> ADP + Orthophosphate + Ophthalmate (R10994, EC 6.3.2.3). Catalysed by glutathione synthase: 121407271, 121407272, 121407274, 121407333, 121407334, 121407337.
2-Oxobutanoate <=> (S)-2-Aminobutanoate. L-Alanine + 2-Oxobutanoate <=> Pyruvate + (S)-2-Aminobutanoate (R10992, EC 2.6.1.44). Catalysed by alanine-glyoxylate transaminase / (R)-3-amino-2-methylpropionate-pyruvate transaminase: agxt2 (121407395).
L-Cysteine <=> Pyruvate. L-Cysteine + H2O <=> Hydrogen sulfide + Pyruvate + Ammonia (R00782, EC 4.4.1.1, 4.4.1.13, 4.4.1.28). Catalysed by kynurenine---oxoglutarate transaminase / cysteine-S-conjugate beta-lyase / glutamine---phenylpyruvate transaminase: 121428663; cystathionine gamma-lyase: 121407375, 121408137, 121409384, 121423752, 121423789; L-cysteine desulfhydrase: 121429198.
L-Cysteine => 3-Sulfino-L-alanine. L-Cysteine + Oxygen <=> 3-Sulfino-L-alanine (R00893, EC 1.13.11.20). Catalysed by cysteine dioxygenase: cdo1 (121411025).
3-Sulfino-L-alanine => 3-Sulfinylpyruvate. 3-Sulfino-L-alanine + 2-Oxoglutarate <=> 3-Sulfinylpyruvate + L-Glutamate (R02619, EC 2.6.1.1). Catalysed by aspartate aminotransferase, cytoplasmic: got1 (121424959); aspartate aminotransferase, mitochondrial: got2 (121408316).
Mercaptopyruvate => 3-Mercaptolactate. 3-Mercaptolactate + NAD+ <=> Mercaptopyruvate + NADH + H+ (R03104, EC 1.1.1.27). Catalysed by L-lactate dehydrogenase: 121405798, 121406038.
Mercaptopyruvate => Pyruvate. Mercaptopyruvate + Thioredoxin <=> Hydrogen sulfide + Pyruvate + Thioredoxin disulfide (R03105, EC 2.8.1.2). Catalysed by thiosulfate/3-mercaptopyruvate sulfurtransferase: 121422202, 121422210, 121423245, 121423254, 121424328, 121424404.
L-Cysteine <=> Mercaptopyruvate. L-Cysteine + 2-Oxoglutarate <=> Mercaptopyruvate + Glutamate (R00896, EC 2.6.1.1). Catalysed by aspartate aminotransferase, cytoplasmic: got1; aspartate aminotransferase, mitochondrial: got2.
L-Cysteate <=> 3-Sulfopyruvate. L-Cysteate + 2-Oxoglutarate <=> 3-Sulfopyruvate + L-Glutamate (R02433, EC 2.6.1.1). Catalysed by aspartate aminotransferase, cytoplasmic: got1; aspartate aminotransferase, mitochondrial: got2.
D-Cysteine => Pyruvate. D-Cysteine + H2O <=> Hydrogen sulfide + Ammonia + Pyruvate (R01874, EC 4.4.1.15). Catalysed by D-cysteine desulfhydrase: 121411913, 121429804, 121430064.
L-Cystine => Thiocysteine. L-Cystine + H2O <=> Pyruvate + Ammonia + Thiocysteine (R02408, EC 4.4.1.1, 4.4.1.13). Catalysed by kynurenine---oxoglutarate transaminase / cysteine-S-conjugate beta-lyase / glutamine---phenylpyruvate transaminase: 121428663; cystathionine gamma-lyase: 121407375, 121408137, 121409384, 121423752, 121423789.
L-Serine => Dehydroalanine. L-Serine <=> Dehydroalanine + H2O (R00590, EC 4.3.1.17). Catalysed by L-serine/L-threonine ammonia-lyase: 121408374.
O-Phospho-L-serine <=> 3-Phosphonooxypyruvate. O-Phospho-L-serine + 2-Oxoglutarate <=> 3-Phosphonooxypyruvate + L-Glutamate (R04173, EC 2.6.1.52). Catalysed by phosphoserine aminotransferase: psat1 (121411241).
3-Phosphonooxypyruvate <=> 3-Phospho-D-glycerate. 3-Phospho-D-glycerate + NAD+ <=> 3-Phosphonooxypyruvate + NADH + H+ (R01513, EC 1.1.1.95). Catalysed by D-3-phosphoglycerate dehydrogenase / 2-oxoglutarate reductase: phgdh (121426212).
O-Phospho-L-serine => L-Cysteine. O-Phospho-L-serine + Hydrogen sulfide <=> L-Cysteine + Orthophosphate (R07274, EC 2.5.1.47). Catalysed by cysteine synthase: 121419147.
(2R)-3-Sulfolactate <=> 3-Sulfopyruvate. (2R)-3-Sulfolactate + NAD+ <=> 3-Sulfopyruvate + NADH + H+ (R07136, EC 1.1.1.37). Catalysed by malate dehydrogenase: mdh1 (121419249); malate dehydrogenase: 121408419, 121408482.

## Modules complete in this genome
Methionine degradation (M00035)
Cysteine biosynthesis, homocysteine + serine => cysteine (M00338)
